Protoporphyrin-IX biosynthesis in Pedobacter westerhofensis

Class: Porphyrin-containing compound metabolism. Proteins placed by automatic annotation (unreviewed entries).

Sub-pathway: 5-aminolevulinate from L-glutamyl-tRNA(Glu)
Step 1 of 2: glutamyl-tRNA reductase (EC 1.2.1.70). Genes: hemA (SAMN06265348_11096, A0A521F3S6)
  (S)-4-amino-5-oxopentanoate + tRNA(Glu) + NADP(+) = L-glutamyl-tRNA(Glu) + NADPH + H(+) [RHEA:12344]
Step 2 of 2: glutamate-1-semialdehyde 2,1-aminomutase (EC 5.4.3.8). Genes: hemL (SAMN06265348_11093, A0A521F3P2)
  (S)-4-amino-5-oxopentanoate = 5-aminolevulinate [RHEA:14265]

Sub-pathway: coproporphyrinogen-III from 5-aminolevulinate
Step 1 of 4: porphobilinogen synthase (EC 4.2.1.24). Genes: SAMN06265348_11094 (A0A521F3P5)
  2 5-aminolevulinate = porphobilinogen + 2 H2O + H(+) [RHEA:24064]
Step 4 of 4: uroporphyrinogen decarboxylase (EC 4.1.1.37). Genes: hemE (SAMN06265348_11089, A0A521F3F7)
  uroporphyrinogen III + 4 H(+) = coproporphyrinogen III + 4 CO2 [RHEA:19865]

Sub-pathway: protoporphyrinogen-IX from coproporphyrinogen-III (AdoMet route)
Step 1 of 1: coproporphyrinogen dehydrogenase (EC 1.3.98.3). Genes: SAMN06265348_109169 (A0A521EUY4)
  coproporphyrinogen III + 2 S-adenosyl-L-methionine = protoporphyrinogen IX + 2 5'-deoxyadenosine + 2 L-methionine + 2 CO2 [RHEA:15425]

Sub-pathway: protoporphyrin-IX from protoporphyrinogen-IX
Step 1 of 1. Genes: SAMN06265348_11088 (A0A521F3D2)
  protoporphyrinogen IX + 3 A = protoporphyrin IX + 3 AH2 [RHEA:62000]
